# Hormone signaling - Poecilia reticulata (guppy)
KEGG pathway pret04081
Organism: Poecilia reticulata (guppy) (Eukaryotes > Animals > Fishes > other Teleostei)
Derived from the reference map by orthology, which does not show that the pathway is active here.
Class: Environmental Information Processing > Signaling molecules and interaction

Interactions and regulation (reference wiring, genes placed by orthology)
  Key: -> activation, -| inhibition, => induced expression, =| repressed expression, --- binding, -+- dissociation, ..> indirect effect, -/- lost interaction, ... state change.
  trh -> trhrb group (trhrb, trhr2, trhra, 103467770 [TRHR])
  trhrb group -> gna11b group (gna11b, gna14a, gnb1b, gnb1, gnb3b, gnb3a, gnb4, gnb5b, gnb5a, gng2, gng3, gng4, gng5, gng7, gng8, gng10, gng12b, gng12a, gngt1, gngt2b, 103463549 [GNAQ], 103470235 [GNAQ], 103473464 [GNAQ], 103473465 [GNAQ], 103473463 [GNA14], 103463548 [GNA15], 103468179 [GNG5], 103479858 [GNG5], 103469304 [GNG7], 103465545 [GNG10])
  gna11b group -> plcb1l group (plcb1l, plcb4b, plcb2, plcb3, 103476610 [PLCB])
  Urodilatin -> npr3
  npr3 -> gnai1 group (gnai1, gnai2b, gnai3, gnao1b, gnao1a, gnb1b, gnb1, gnb3b, gnb3a, gnb4, gnb5b, gnb5a, gng2, gng3, gng4, gng5, gng7, gng8, gng10, gng12b, gng12a, gngt1, gngt2b, 103465228 [GNAI], 103466076 [GNAI], 103468179 [GNG5], 103479858 [GNG5], 103469304 [GNG7], 103465545 [GNG10])
  gnai1 group -| adcy2b group (adcy2b, adcy2a, adcy3b, adcy3a, adcy5, adcy6a, adcy7, adcy8, adcy9a, adcy9b, 103463403 [ADCY1], 103479636 [ADCY1], 108167103 [ADCY1], 103467316 [ADCY6], 103457562 [ADCY8], 103481184 [ADCY8])
  adcy2b group -> 3',5'-Cyclic AMP
  3',5'-Cyclic AMP -> prkacba group (prkacba, prkacaa, prkacbb, prkacab)
  ghrh -> ghrhrl
  ghrhrl -> gnas group (gnas, gnb1b, gnb1, gnb3b, gnb3a, gnb4, gnb5b, gnb5a, gng2, gng3, gng4, gng5, gng7, gng8, gng10, gng12b, gng12a, gngt1, gngt2b, 103464384 [GNAS], 103468179 [GNG5], 103479858 [GNG5], 103469304 [GNG7], 103465545 [GNG10])
  gnas group -> adcy2b group
  sst1.1 -> sstr3a group (sstr3a, sst3b, sstr5, 103468864 [SSTR2], 103482062 [SSTR2], 103482063 [SSTR2], 103469309 [SSTR5])
  sstr3a group -> gnai1 group
  gnrh2/gnrh1 -> gnrhr4 group (gnrhr4, 103462176 [GNRHR], 103462200 [GNRHR], 103477459 [GNRHR])
  gnrhr4 group -> gna11b group; gnas group
  crhb/ucn1/ucn3l -> crhr1/crhr2/103481615 [CRHR1]
  crhr1/crhr2/103481615 [CRHR1] -> gna11b group; gnai1 group; gnas group
  nppb/nppa -> npr3
  nppcl -> npr2/103480986 [NPR2]; npr3
  npr2/103480986 [NPR2] -> 3',5'-Cyclic GMP
  3',5'-Cyclic GMP -> prkg1b group (prkg1b, prkg3, prkg2, 103476798 [PRKG1])
  L-Noradrenaline/L-Adrenaline -> adra1aa group (adra1aa, adra1ab, adra1b, adra1d, 103476339 [ADRA1B]); adra2a group (adra2a, adra2b, adra2c, adra2db, 103476774 [ADRA2A], 103462980 [ADRA2C], 103480445 [ADRA2C]); adrb1/adrb3a/103475673 [ADRB2]
  adrb1/adrb3a/103475673 [ADRB2] -> gnas group; gnai1 group
  adra2a group -> gnai1 group
  adra1aa group -> gna11b group
  prlh2 -> prlh2r/prlhr2a/103473713 [PRLHR]
  prlh2r/prlhr2a/103473713 [PRLHR] -> gna11b group; gnai1 group
  hcrtr2 -> gna11b group; gnas group
  agt -> agtr1b; agtr2
  agtr2 -> gnai1 group
  gnai1 group -> nos1
  agtr1b -> gna11b group
  hamp/103478259 [HAMP] -| slc40a1/103478551 [SLC40A1]
  Dopamine -> drd1b group (drd1b, drd5a, 103466923 [DRD1], 103470866 [DRD1], 103477185 [DRD5], 103482083 [DRD5]); drd2a group (drd2a, drd2l, drd3, drd4-rs, drd4b, 103466330 [DRD2]); the complex of drd1b/103466923 [DRD1]/103470866 [DRD1] + drd2a/drd2l/103466330 [DRD2]
  drd2a group -> gnai1 group
  drd1b group -> gnas group
  drd1b/103466923 [DRD1]/103470866 [DRD1] -> gna11b group
  drd1b/103466923 [DRD1]/103470866 [DRD1] --- drd2a/drd2l/103466330 [DRD2]
  103470118 [OXT] -> oxtra/103464554 [OXTR]
  oxtra/103464554 [OXTR] -> gna11b group
  avp -> avpr1aa/103459088 [AVPR1A]; avpr2l group (avpr2l, avpr2b.1, avpr2aa, 103465256 [AVPR2], 103467895 [AVPR2])
  avpr2l group -> gna11b group
  avpr1aa/103459088 [AVPR1A] -> gnas group
  mchr1a/mchr2b -> gna11b group; gnai1 group
  igf1/igf3/igf2b -> igf1ra/103462605 [IGF1R]
  igf1ra/103462605 [IGF1R] -> irs2b group (irs2b, irs4b, 103475786 [IRS1], 103480483 [IRS1], 103474601 [IRS2], 103476518 [IRS2])
  irs2b group -> pik3ca group (pik3ca, pik3cd, pik3cb, pik3r3, pik3r1, pik3r2, 103475907 [PIK3CA_B_D], 103479066 [PIK3CA_B_D], 103463319 [PIK3R1_2_3], 103470780 [PIK3R1_2_3], 103478998 [PIK3R1_2_3])
  insb/ins -> insrb/insra
  insrb/insra -> irs2b group
  gcgb/103474210 [GCG] -> gcgra/gcgrb/103481153 [GCGR]
  gcgra/gcgrb/103481153 [GCGR] -> gnas group; gna11b group
  pnocb group (pnocb, pnoca, penka, pdyn) -> oprd1a group (oprd1a, oprd1b, oprk1, oprm1, oprl1)
  oprd1a group -> gna11b group; gnai1 group
  cga -> tshr/103473163 [TSHR]
  tshr/103473163 [TSHR] -> gnas group; gna11b group
  smtla -> crfa4/ghra/103474042 [GHR]
  crfa4/ghra/103474042 [GHR] -> jak2b/jak2a
  jak2b/jak2a -> stat5a/103482184 [STAT5B]
  beta-Endorphin -> oprd1a group
  epoa -> epor
  epor -> jak2b/jak2a
  calcr group (calcr, ramp1, ramp2, 103473410 [RAMP1], 103481605 [RAMP1], 103482308 [RAMP3]) -> gnas group
  ghsra -> gnas group; gna11b group
  fshb/cga -> fshr
  fshr -> gnas group
  3',5'-Cyclic AMP -> rapgef3/rapgef4a/103479350 [RAPGEF4]
  cga/103476626 [LHB] -> lhcgr/103477044 [LHCGR]
  lhcgr/103477044 [LHCGR] -> gnas group; gna11b group
  alpha-Melanotropin/beta-Melanotropin/gamma-Melanotropin -> mc1r group (mc1r, mc2r, mc4r, 103465896 [MC5R])
  mc1r group -> gnas group; gnai1 group; gna11b group
  Corticotropin -> mc1r group
  ccka -> cckbrb/cckbra/cckar
  cckbrb/cckbra/cckar -> gna11b group; gna12a group (gna12a, gna13b, gnb1b, gnb1, gnb3b, gnb3a, gnb4, gnb5b, gnb5a, gng2, gng3, gng4, gng5, gng7, gng8, gng10, gng12b, gng12a, gngt1, gngt2b, 103481631 [GNA13], 103468179 [GNG5], 103479858 [GNG5], 103469304 [GNG7], 103465545 [GNG10])
  gna12a group -> rhoab group (rhoab, 103465141 [RHOA], 103466989 [RHOA], 103467398 [RHOA], 103467436 [RHOA])
  gucy2ca/gucy2cb -> 3',5'-Cyclic GMP
  prl2/prl -> prlra
  prlra -> jak2b/jak2a
  jak2b/jak2a -> stat3/stat5a/103482184 [STAT5B]
  Triiodothyronine -> thrab/thrb/103468293 [THRA]
  vip -> vipr1b group (vipr1b, ghrhrb, vipr2, 103478866 [VIPR1], 103479894 [VIPR1], 103456933 [VIPR2])
  vipr1b group -> gnas group; gnai1 group; gna11b group
  103461098 [CALC] -> calcr
  calcr -> gnas group; gnai1 group; gna11b group
  Triiodothyronine -> itgav/itgb3a/itgb3b
  itgav/itgb3a/itgb3b -> plcb1l group; src/103464669 [SRC]
  Thyroxine -> itgav/itgb3a/itgb3b
  Calcitonin gene-related peptide 1/Calcitonin gene-related peptide 2 -> calcr
  Estradiol-17beta -> esr1/esr2a/103458082 [ESR2]; gper1
  gper1 -> gnas group
  esr1/esr2a/103458082 [ESR2] -> src/103464669 [SRC]
  src/103464669 [SRC] -> pik3ca group
  smad1/smad5/smad9 -> smad4a/103470200 [SMAD4]/103477474 [SMAD4]
  pth1a -> pth1r/pth3r
  pth1r/pth3r -> gna11b group; gnas group
  lepb -> lepr
  lepr -> jak2b/jak2a
  adipor2/adipor1a -> appl1
  appl1 -> stk11
  mpl -> jak2b/jak2a

Genes
  pik3ca (103463230): LOW QUALITY PROTEIN: phosphatidylinositol 4,5-bisphosphate 3-kinase catalytic subunit alpha isoform [K00922; EC 2.7.1.153]
  pik3cd (103467210): phosphatidylinositol 4,5-bisphosphate 3-kinase catalytic subunit delta isoform [K00922; EC 2.7.1.153]
  pik3cb (103474947): phosphatidylinositol 4,5-bisphosphate 3-kinase catalytic subunit beta isoform [K00922; EC 2.7.1.153]
  103475907: phosphatidylinositol 4,5-bisphosphate 3-kinase catalytic subunit alpha isoform-like [K00922; EC 2.7.1.153]
  103479066: phosphatidylinositol 4,5-bisphosphate 3-kinase catalytic subunit alpha isoform [K00922; EC 2.7.1.153]
  dio1 (103463606): type I iodothyronine deiodinase [K01562; EC 1.21.99.4]
  pik3r3 (103463201): phosphatidylinositol 3-kinase regulatory subunit gamma isoform X2 [K02649]
  103463319: phosphatidylinositol 3-kinase regulatory subunit gamma-like isoform X1 [K02649]
  103470780: phosphatidylinositol 3-kinase regulatory subunit alpha-like isoform X1 [K02649]
  pik3r1 (103473324): phosphatidylinositol 3-kinase regulatory subunit alpha isoform X1 [K02649]
  103478998: phosphatidylinositol 3-kinase regulatory subunit gamma-like isoform X1 [K02649]
  pik3r2 (103479173): phosphatidylinositol 3-kinase regulatory subunit beta isoform X1 [K02649]
  adra1aa (103470566): alpha-1A adrenergic receptor [K04135]
  adra1ab (103473975): alpha-1A adrenergic receptor-like [K04135]
  adra1b (103471229): alpha-1B adrenergic receptor [K04136]
  103476339: alpha-1A adrenergic receptor-like isoform X2 [K04136]
  adra1d (103467354): alpha-1D adrenergic receptor [K04137]
  adra2a (103466293): alpha-2A adrenergic receptor [K04138]
  103476774: alpha-2A adrenergic receptor-like isoform X1 [K04138]
  adra2b (103470062): alpha-2B adrenergic receptor-like [K04139]
  103462980: alpha-2Db adrenergic receptor-like [K04140]
  adra2c (103464341): alpha-2C adrenergic receptor-like [K04140]
  adra2db (103471265): alpha-2Db adrenergic receptor-like [K04140]
  103480445: alpha-2 adrenergic receptor-like [K04140]
  adrb1 (103481286): beta-1 adrenergic receptor [K04141]
  103475673: beta-2 adrenergic receptor-like [K04142]
  adrb3a (103470523): beta-2 adrenergic receptor [K04143]
  103466923: D(1) dopamine receptor-like [K04144]
  103470866: LOW QUALITY PROTEIN: D(1) dopamine receptor-like [K04144]
  drd1b (103475379): D(1)-like dopamine receptor [K04144]
  103466330: putative tyramine receptor 2 [K04145]
  drd2a (103474584): D(2) dopamine receptor [K04145]
  drd2l (103477881): D(2)-like dopamine receptor [K04145]
  drd3 (103456651): dopamine receptor D3 [K04146]
  drd4-rs (103459826): D(4) dopamine receptor isoform X2 [K04147]
  drd4b (103463031): D(4) dopamine receptor-like [K04147]
  agtr1b (103456547): type-1 angiotensin II receptor [K04166]
  agtr2 (103470918): type-2 angiotensin II receptor [K04167]
  cckbrb (103459631): cholecystokinin receptor type A-like [K04194]
  cckbra (103476480): cholecystokinin receptor-like [K04194]
  cckar (103480516): cholecystokinin receptor type A isoform X1 [K04194]
  mc1r (103462575): melanocyte-stimulating hormone receptor [K04199]
  mc2r (103465894): adrenocorticotropic hormone receptor [K04200]
  mc4r (103456700): melanocortin receptor 4 [K04202]
  103465896: melanocortin receptor 5 [K04203]
  oprd1a (103471988): delta-type opioid receptor-like isoform X1 [K04213]
  oprd1b (103478446): delta-type opioid receptor isoform X1 [K04213]
  oprk1 (103456854): kappa-type opioid receptor [K04214]
  oprk1 (103479830): delta-type opioid receptor-like [K04214]
  oprm1 (103476699): delta-type opioid receptor-like isoform X2 [K04215]
  oprl1 (103460628): delta-type opioid receptor [K04216]
  103468864: somatostatin receptor type 2-like [K04218]
  103482062: somatostatin receptor type 2-like [K04218]
  103482063: somatostatin receptor type 2-like [K04218]
  sstr3a (103469447): somatostatin receptor type 5-like [K04219]
  sst3b (103479325): somatostatin receptor type 5 isoform X1 [K04219]
  sstr5 (103465715): somatostatin-like receptor F_48D10.1 [K04221]
  103469309: somatostatin receptor type 5-like isoform X2 [K04221]
  103459088: arg8-vasotocin receptor-like [K04226]
  avpr1aa (103465921): arg8-vasotocin receptor-like [K04226]
  avpr2l (103459542): arg8-vasotocin receptor-like [K04228]
  103465256: vasopressin V2 receptor-like [K04228]
  avpr2b.1 (103465520): vasopressin V2 receptor-like isoform X1 [K04228]
  avpr2aa (103467324): vasopressin V2 receptor [K04228]
  103467895: vasopressin V2 receptor-like isoform X2 [K04228]
  103464554: isotocin receptor-like [K04229]
  oxtra (103465215): oxytocin receptor [K04229]
  hcrtr2 (103477003): orexin receptor type 2 isoform X1 [K04239]
  gper1 (103468695): G-protein coupled estrogen receptor 1 [K04246]
  gper1 (103481069): G-protein coupled estrogen receptor 1 [K04246]
  fshr (103481549): follicle-stimulating hormone receptor-like [K04247]
  103477044: lutropin-choriogonadotropic hormone receptor-like [K04248]
  lhcgr (103477059): lutropin-choriogonadotropic hormone receptor-like [K04248]
  tshr (103457814): thyrotropin receptor isoform X1 [K04249]
  103473163: thyrotropin receptor-like isoform X1 [K04249]
  103462176: gonadotropin-releasing hormone II receptor-like [K04280]
  103462200: putative gonadotropin-releasing hormone II receptor isoform X1 [K04280]
  gnrhr4 (103466634): gonadotropin-releasing hormone II receptor-like isoform X2 [K04280]
  103477459: gonadotropin-releasing hormone II receptor-like [K04280]
  trhrb (103460326): thyrotropin-releasing hormone receptor-like [K04282]
  trhr2 (103466747): thyrotropin-releasing hormone receptor-like [K04282]
  103467770: thyrotropin-releasing hormone receptor-like [K04282]
  trhra (103478254): thyrotropin-releasing hormone receptor-like [K04282]
  ghsra (103458418): growth hormone secretagogue receptor type 1-like [K04284]
  prlh2r (103458878): prolactin-releasing peptide receptor-like [K04314]
  prlhr2a (103470524): prolactin-releasing peptide receptor-like [K04314]
  103473713: prolactin-releasing peptide receptor-like [K04314]
  mchr1a (103467921): melanin-concentrating hormone receptor 1 [K04320]
  prkacba (103464159): cAMP-dependent protein kinase catalytic subunit beta isoform X1 [K04345; EC 2.7.11.11]
  prkacaa (103468785): cAMP-dependent protein kinase catalytic subunit alpha isoform X1 [K04345; EC 2.7.11.11]
  prkacbb (103479663): cAMP-dependent protein kinase catalytic subunit beta-like isoform X1 [K04345; EC 2.7.11.11]
  prkacab (103481100): cAMP-dependent protein kinase catalytic subunit alpha [K04345; EC 2.7.11.11]
  gna12a (103462653): guanine nucleotide-binding protein subunit alpha-12 isoform X1 [K04346]
  gng12b (103463990): guanine nucleotide-binding protein G(I)/G(S)/G(O) subunit gamma-12-like [K04347]
  gng12a (103479128): guanine nucleotide-binding protein G(I)/G(S)/G(O) subunit gamma-12 [K04347]
  rapgef4a (103458407): rap guanine nucleotide exchange factor 4 isoform X2 [K04351]
  103479350: rap guanine nucleotide exchange factor 4-like [K04351]
  jak2b (103469946): tyrosine-protein kinase JAK2-like [K04447; EC 2.7.10.2]
  jak2a (103473642): tyrosine-protein kinase JAK2 [K04447; EC 2.7.10.2]
  103470200: mothers against decapentaplegic homolog 4 [K04501]
  smad4a (103473773): mothers against decapentaplegic homolog 4 [K04501]
  103477474: mothers against decapentaplegic homolog 4 [K04501]
  103465141: transforming protein RhoA [K04513]
  103466989: rho-related GTP-binding protein RhoA-C [K04513]
  rhoab (103467136): rho-related GTP-binding protein RhoA-B-like [K04513]
  103467398: rho-related GTP-binding protein RhoA-D isoform X1 [K04513]
  103467436: rho-related GTP-binding protein RhoA-C-like [K04513]
  insb (103470901): insulin [K04526]
  ins (103476384): insulin [K04526]
  insrb (103464175): insulin receptor b [K04527; EC 2.7.10.1]
  insra (103479883): LOW QUALITY PROTEIN: insulin receptor [K04527; EC 2.7.10.1]
  gnao1b (103462546): guanine nucleotide-binding protein G(o) subunit alpha-like [K04534]
  gnao1a (103466722): guanine nucleotide-binding protein G(o) subunit alpha isoform X1 [K04534]
  gnb1b (103464516): guanine nucleotide-binding protein G(I)/G(S)/G(T) subunit beta-1-like [K04536]
  gnb1 (103467036): guanine nucleotide-binding protein G(I)/G(S)/G(T) subunit beta-1 [K04536]
  gnb4 (103464140): guanine nucleotide-binding protein subunit beta-4 isoform X1 [K04538]
  gnb5b (103462170): guanine nucleotide-binding protein subunit beta-5-like [K04539]
  gnb5a (103466457): guanine nucleotide-binding protein subunit beta-5 [K04539]
  gng3 (103476208): guanine nucleotide-binding protein G(I)/G(S)/G(O) subunit gamma-3 [K04540]
  gng4 (103477260): guanine nucleotide-binding protein G(I)/G(S)/G(O) subunit gamma-4 [K04541]
  gng5 (103464152): guanine nucleotide-binding protein G(I)/G(S)/G(O) subunit gamma-5 [K04542]
  103468179: guanine nucleotide-binding protein G(I)/G(S)/G(O) subunit gamma-5-like [K04542]
  103479858: guanine nucleotide-binding protein G(I)/G(S)/G(O) subunit gamma-5-like [K04542]
  gng7 (103458441): guanine nucleotide-binding protein G(I)/G(S)/G(O) subunit gamma-7 [K04543]
  103469304: guanine nucleotide-binding protein G(I)/G(S)/G(O) subunit gamma-7-like [K04543]
  gng8 (103475442): guanine nucleotide-binding protein G(I)/G(S)/G(O) subunit gamma-8 [K04544]
  103465545: guanine nucleotide-binding protein G(I)/G(S)/G(O) subunit gamma-10 [K04545]
  gng10 (103473478): guanine nucleotide-binding protein G(I)/G(S)/G(O) subunit gamma-10 [K04545]
  gngt1 (103472243): guanine nucleotide-binding protein G(T) subunit gamma-T1 [K04548]
  gngt2b (103481657): guanine nucleotide-binding protein G(I)/G(S)/G(O) subunit gamma-T2 [K04549]
  calcr (103472245): calcitonin gene-related peptide type 1 receptor isoform X2 [K04576]
  crhr1 (103469028): corticotropin-releasing factor receptor 1-like isoform X1 [K04578]
  103481615: corticotropin-releasing factor receptor 1-like [K04578]
  crhr2 (103479716): corticotropin-releasing factor receptor 2-like isoform X2 [K04579]
  gcgra (103468792): glucagon receptor [K04583]
  gcgrb (103473485): glucagon receptor-like [K04583]
  103481153: glucagon receptor-like isoform X1 [K04583]
  ghrhrl (103463583): growth hormone-releasing hormone receptor [K04584]
  pth1r (103479722): parathyroid hormone/parathyroid hormone-related peptide receptor [K04585]
  pth3r (103481804): parathyroid hormone/parathyroid hormone-related peptide receptor-like [K04585]
  vipr1b (103456579): vasoactive intestinal polypeptide receptor-like [K04589]
  ghrhrb (103463501): vasoactive intestinal polypeptide receptor 1-like [K04589]
  103478866: vasoactive intestinal polypeptide receptor-like [K04589]
  103479894: pituitary adenylate cyclase-activating polypeptide type I receptor-like [K04589]
  103456933: vasoactive intestinal polypeptide receptor 2-like [K04590]
  vipr2 (103480003): vasoactive intestinal polypeptide receptor 2 [K04590]
  gnai1 (103459297): guanine nucleotide-binding protein G(i) subunit alpha-1 [K04630]
  gnai2b (103464538): guanine nucleotide-binding protein G(i) subunit alpha-2 [K04630]
  103465228: guanine nucleotide-binding protein G(i) subunit alpha-2-like [K04630]
  103466076: guanine nucleotide-binding protein G(i) subunit alpha-1 [K04630]
  gnai3 (103467178): guanine nucleotide-binding protein G(k) subunit alpha isoform X1 [K04630]
  103464384: guanine nucleotide-binding protein G(s) subunit alpha-like [K04632]
  gnas (103468030): guanine nucleotide-binding protein G(s) subunit alpha [K04632]
  103463549: guanine nucleotide-binding protein G(q) subunit alpha-like [K04634]
  103470235: guanine nucleotide-binding protein G(q) subunit alpha isoform X1 [K04634]
  103473464: guanine nucleotide-binding protein subunit alpha-11-like [K04634]
  103473465: guanine nucleotide-binding protein G(q) subunit alpha-like [K04634]
  gna11b (103458452): guanine nucleotide-binding protein G(q) subunit alpha isoform X1 [K04635]
  gna14a (103470237): guanine nucleotide-binding protein subunit alpha-14 [K04636]
  103473463: guanine nucleotide-binding protein subunit alpha-14 [K04636]
  103463548: guanine nucleotide-binding protein subunit alpha-15 [K04637]
  gna13b (103468273): guanine nucleotide-binding protein subunit alpha-13-like [K04639]
  103481631: guanine nucleotide-binding protein subunit alpha-13-like [K04639]
  amh (103463636): muellerian-inhibiting factor [K04665]
  bmpr1a (103477368): bone morphogenetic protein receptor type-1A isoform X1 [K04673; EC 2.7.11.30]
  145554994: bone morphogenetic protein receptor type-1A-like isoform X1 [K04673; EC 2.7.11.30]
  acvr1l (103458472): activin receptor type-1-like [K04675; EC 2.7.11.30]
  acvr1 (103461685): activin receptor type-1 [K04675; EC 2.7.11.30]
  acvrl1 (103467352): serine/threonine-protein kinase receptor R3 [K04675; EC 2.7.11.30]
  smad1 (103471312): mothers against decapentaplegic homolog 1 isoform X1 [K04676]
  stat3 (103469403): signal transducer and activator of transcription 3 isoform X1 [K04692]
  mchr2b (103471142): melanin-concentrating hormone receptor 2-like [K05054]
  lepr (103468503): leptin receptor [K05062]
  epor (103468330): erythropoietin receptor [K05079]
  crfa4 (103457105): growth hormone receptor [K05080]
  ghra (103470141): growth hormone receptor [K05080]
  103474042: growth hormone receptor [K05080]
  prlra (103473871): prolactin receptor [K05081]
  mpl (103463069): thrombopoietin receptor [K05082]
  103462605: insulin-like growth factor 1 receptor [K05087; EC 2.7.10.1]
  igf1ra (103466654): insulin-like growth factor 1 receptor [K05087; EC 2.7.10.1]
  ccka (103478316): cholecystokinin-like [K05226]
  pomca (103457138): pro-opiomelanocortin isoform X1 [K05228]
  103457563: proopiomelanocortin [K05228]
  103472811: proopiomelanocortin [K05228]
  sst1.1 (103475296): somatostatin [K05237]
  avp (103470123): arginine vasopressin [K05242]
  103470118: oxytocin-neurophysin 1 [K05243]
  fshb (103462710): follitropin subunit beta [K05250]
  gnrh2 (103465015): gonadotropin-releasing hormone [K05252]
  gnrh1 (103469675): gonadotropin-releasing hormone [K05252]
  trh (103467554): thyrotropin-releasing hormone [K05253]
  crhb (103456602): corticotropin-releasing hormone [K05256]
  ucn3l (103460978): urocortin 2/3 [K05257]
  gcgb (103461697): glucagon [K05259]
  103474210: glucagon [K05259]
  ghrh (103465401): growth hormone-releasing hormone [K05260]
  pth1a (103466260): parathyroid hormone [K05261]
  vip (103476438): vasoactive intestinal peptide [K05264]
  103468310: uncharacterized protein LOC103468310 [K05266]
  mlnr (103475012): growth hormone secretagogue receptor type 1 [K05266]
  prlh2 (103482439): prolactin-releasing peptide [K05269]
  lepb (103459218): leptin [K05424]
  epoa (103480575): erythropoietin [K05437]
  smtla (103474759): LOW QUALITY PROTEIN: somatolactin-like [K05438]
  prl2 (103459740): prolactin [K05439]
  prl (103468295): prolactin [K05439]
  igf1 (103459389): insulin-like growth factor I [K05459]
  igf3 (103466958): insulin-like growth factor 1 [K05459]
  103468293: thyroid hormone receptor alpha isoform X1 [K05547]
  thrab (103481705): thyroid hormone receptor alpha [K05547]
  103464669: proto-oncogene tyrosine-protein kinase Src isoform X1 [K05704; EC 2.7.10.2]
  src (103467856): proto-oncogene tyrosine-protein kinase Src-like isoform X1 [K05704; EC 2.7.10.2]
  drd5a (103465024): D(1B) dopamine receptor [K05840]
  103477185: D(1)-like dopamine receptor [K05840]
  103482083: D(5)-like dopamine receptor [K05840]
  plcb1l (103457872): 1-phosphatidylinositol 4,5-bisphosphate phosphodiesterase beta-1 [K05858; EC 3.1.4.11]
  plcb4b (103457873): 1-phosphatidylinositol 4,5-bisphosphate phosphodiesterase beta-4 isoform X1 [K05858; EC 3.1.4.11]
  plcb2 (103458561): 1-phosphatidylinositol 4,5-bisphosphate phosphodiesterase beta-2 [K05858; EC 3.1.4.11]
  103476610: 1-phosphatidylinositol 4,5-bisphosphate phosphodiesterase beta-1-like isoform X1 [K05858; EC 3.1.4.11]
  plcb3 (103480743): 1-phosphatidylinositol 4,5-bisphosphate phosphodiesterase beta-3 isoform X2 [K05858; EC 3.1.4.11]
  itgav (103460203): integrin alpha-V [K06487]
  itgb3a (103469372): integrin beta-3-like isoform X1 [K06493]
  itgb3b (103481277): integrin beta-3 [K06493]
  irs2b (103459734): insulin receptor substrate 2 [K07187]
  103474601: insulin receptor substrate 2 [K07187]
  103476518: insulin receptor substrate 2 [K07187]
  irs4b (103480255): insulin receptor substrate 2 [K07187]
  adipor2 (103459286): adiponectin receptor [K07297]
  adipor1a (103465307): adiponectin receptor protein 1 [K07297]
  stk11 (103479439): serine/threonine-protein kinase STK11 [K07298; EC 2.7.11.1]
  103476798: cGMP-dependent protein kinase 1 isoform X1 [K07376; EC 2.7.11.12]
  prkg1b (103481898): protein kinase cGMP-dependent 1b isoform X1 [K07376; EC 2.7.11.12]
  gnb3b (103472833): guanine nucleotide-binding protein G(I)/G(S)/G(T) subunit beta-3-like [K07825]
  gnb3a (103477980): guanine nucleotide-binding protein G(I)/G(S)/G(T) subunit beta-3 [K07825]
  gng2 (103458327): guanine nucleotide-binding protein G(I)/G(S)/G(O) subunit gamma-2 [K07826]
  rapgef3 (103467797): Rap guanine nucleotide exchange factor 3 [K08014]
  103463403: adenylate cyclase type 1-like [K08041; EC 4.6.1.1]
  103479636: adenylate cyclase type 1-like isoform X1 [K08041; EC 4.6.1.1]
  108167103: LOW QUALITY PROTEIN: adenylate cyclase type 1-like [K08041; EC 4.6.1.1]
  adcy2b (103472071): adenylate cyclase type 2-like isoform X1 [K08042; EC 4.6.1.1]
  adcy2a (103478370): adenylate cyclase type 2-like [K08042; EC 4.6.1.1]
  adcy3b (103457694): adenylate cyclase 3 [K08043; EC 4.6.1.1]
  adcy3a (103478767): adenylate cyclase type 3 isoform X1 [K08043; EC 4.6.1.1]
  adcy5 (103478500): adenylate cyclase type 5 isoform X1 [K08045; EC 4.6.1.1]
  103467316: adenylate cyclase type 6-like [K08046; EC 4.6.1.1]
  adcy6a (103467625): adenylate cyclase type 6 [K08046; EC 4.6.1.1]
  adcy7 (103462645): adenylate cyclase type 7 isoform X1 [K08047; EC 4.6.1.1]
  103457562: adenylate cyclase type 8-like isoform X1 [K08048; EC 4.6.1.1]
  adcy8 (103480038): adenylate cyclase type 8 isoform X1 [K08048; EC 4.6.1.1]
  103481184: adenylate cyclase type 8-like isoform X1 [K08048; EC 4.6.1.1]
  adcy9a (103464021): adenylate cyclase type 9-like [K08049; EC 4.6.1.1]
  adcy9b (103469190): adenylate cyclase type 9 isoform X1 [K08049; EC 4.6.1.1]
  slc16a10 (103458014): MFS transporter, MCT family, solute carrier family 16 (monocarboxylic acid transporters), member 10 [K08187]
  slc16a2 (103471404): MFS transporter, MCT family, solute carrier family 16 (monocarboxylic acid transporters), member 2 [K08231]
  thrb (103471957): thyroid hormone receptor beta isoform X1 [K08362]
  ramp1 (103460281): receptor activity-modifying protein 1 [K08447]
  103473410: receptor activity-modifying protein 1-like [K08447]
  103481605: receptor activity-modifying protein 3-like [K08447]
  ramp2 (103469388): receptor activity-modifying protein 1-like isoform X1 [K08448]
  103482308: receptor activity-modifying protein 3-like [K08449]
  103476626: lutropin subunit beta [K08521]
  cga (103458809): glycoprotein hormones alpha chain [K08522]
  esr1 (103457510): estrogen receptor [K08550]
  esr2a (103457290): estrogen receptor 2a isoform X1 [K08551]
  103458082: estrogen receptor beta isoform X1 [K08551]
  appl1 (103464350): DCC-interacting protein 13-alpha [K08733]
  103459539: solute carrier organic anion transporter family, member 1C [K08747]
  slco1d1 (103459540): solute carrier organic anion transporter family, member 1C [K08747]
  slco1e1 (103459541): solute carrier organic anion transporter family, member 1C [K08747]
  slco1c1 (103466323): solute carrier organic anion transporter family, member 1C [K08747]
  103474526: solute carrier organic anion transporter family, member 1C [K08747]
  agt (103476745): angiotensinogen [K09821]
  stat5a (103469404): signal transducer and activator of transcription 5A [K11224]
  103482184: signal transducer and activator of transcription 5B-like [K11224]
  gucy2ca (103468453): heat-stable enterotoxin receptor-like isoform X1 [K12320; EC 4.6.1.2]
  gucy2cb (103481041): heat-stable enterotoxin receptor-like isoform X1 [K12320; EC 4.6.1.2]
  npr2 (103473991): atrial natriuretic peptide receptor 2 [K12324; EC 4.6.1.2]
  103480986: atrial natriuretic peptide receptor 1 isoform X1 [K12324; EC 4.6.1.2]
  npr3 (103470664): atrial natriuretic peptide clearance receptor [K12325]
  103461098: calcitonin [K12332]
  nppb (103468057): natriuretic peptide B [K12335]
  nppa (103468059): natriuretic peptide B [K12335]
  nppcl (103478011): C-type natriuretic peptide 1-like [K12336]
  nos1 (103469871): nitric oxide synthase, brain isoform X1 [K13240; EC 1.14.13.39]
  bmpr1ba (103470230): bone morphogenetic protein receptor type-1B [K13578; EC 2.7.11.30]
  bmpr1bb (103473770): bone morphogenetic protein receptor type-1B-like [K13578; EC 2.7.11.30]
  igf2b (103466159): insulin-like growth factor 2 [K13769]
  slc40a1 (103460700): solute carrier family 40 (iron-regulated transporter), member 1 [K14685]
  103478551: solute carrier family 40 (iron-regulated transporter), member 1 [K14685]
  hephl1b (103475683): hephaestin-like protein 1 isoform X1 [K14735; EC 1.16.3.1]
  pdyn (103466990): proenkephalin B (prodynorphin) [K15840]
  103475786: insulin receptor substrate 1 [K16172]
  103480483: insulin receptor substrate 1 [K16172]
  smad5 (103471035): mothers against decapentaplegic homolog 5 [K16790]
  smad9 (103475559): mothers against decapentaplegic homolog 9 [K16791]
  dio2 (103458987): type II iodothyronine deiodinase [K17904; EC 1.21.99.4]
  pnocb (103457768): proenkephalin A [K18832]
  pnoca (103462190): proenkephalin A [K18832]
  penka (103479219): proenkephalin A [K18832]
  prkg3 (103457572): cGMP-dependent protein kinase 2-like [K19477; EC 2.7.11.12]
  prkg2 (103469805): cGMP-dependent protein kinase 2 isoform X1 [K19477; EC 2.7.11.12]
  hamp (103477766): hepcidin [K23106]
  103478259: hepcidin [K23106]
  ucn1 (103457226): urocortin [K23142]
